# RNA biosynthesis > RNA polymerase II-dependent transcription > transcription elongation > SPT6-IWS1 transcription elongation complex

Organism: Vanilla planifolia
Source: MapMan bin assignment (PLAZA 5.0)

RNA biosynthesis > RNA polymerase II-dependent transcription > transcription elongation > SPT6-IWS1 transcription elongation complex > component SPT6 (2):
- HPP92_011269
- HPP92_011291

RNA biosynthesis > RNA polymerase II-dependent transcription > transcription elongation > SPT6-IWS1 transcription elongation complex > component IWS1 (1):
- HPP92_019444

Identifier: 15.3.5.4
Parent bin: RNA biosynthesis > RNA polymerase II-dependent transcription > transcription elongation
Child terms with annotated genes: RNA biosynthesis > RNA polymerase II-dependent transcription > transcription elongation > SPT6-IWS1 transcription elongation complex > component SPT6 (2); RNA biosynthesis > RNA polymerase II-dependent transcription > transcription elongation > SPT6-IWS1 transcription elongation complex > component IWS1 (1)
